Organism: Salinigranum rubrum GX10, genome GCF_002906575.1 (Euryarchaeota); 31 of 67 orthologous groups of one pathway present.

- DusA, tRNA-dihydrouridine synthase (COG0042; EC 1.3.1.91): C2R22_RS11760 (WP_103425921.1, 268 aa)
- MiaB, tRNA A37 methylthiotransferase MiaB (COG0621; EC 2.8.4.3): C2R22_RS16075 (WP_103426660.1, 416 aa)
- TsaC, tRNA A37 threonylcarbamoyladenosine synthetase subunit TsaC/SUA5/YrdC (COG0009; EC 2.7.7.87): C2R22_RS18830 (WP_103427131.1, 212 aa)
- TsaD, tRNA A37 threonylcarbamoyltransferase TsaD (COG0533; EC 2.3.1.234): C2R22_RS17500 (WP_103426903.1, 533 aa)
- Bud32, tRNA A37 threonylcarbamoyltransferase component Bud32 (COG3642): C2R22_RS07645 (WP_103425231.1, 265 aa), C2R22_RS17500 (WP_103426903.1, 533 aa)
- Pcc1, tRNA A37 threonylcarbamoyladenosine modification (KEOPS) complex,  Pcc1 subunit (COG2892): C2R22_RS03970 (WP_103424605.1, 91 aa)
- Trm11, tRNA G10 N-methylase Trm11 (COG1041; EC 2.1.1.214): C2R22_RS19490 (WP_173862838.1, 320 aa)
- MnmE, tRNA U34 5-carboxymethylaminomethyl modifying GTPase MnmE/TrmE (COG0486): C2R22_RS20890 (WP_103427483.1, 213 aa)
- QueC, 7-cyano-7-deazaguanine synthase (queuosine biosynthesis) (COG0603; EC 6.3.4.20): C2R22_RS10530 (WP_103425718.1, 229 aa)
- QueD, 6-pyruvoyl-tetrahydropterin synthase (COG0720; EC 4.1.2.50): C2R22_RS10540 (WP_103425720.1, 152 aa), C2R22_RS19875 (WP_103427311.1, 127 aa)
- QueE, 7-carboxy-7-deazaguanine synthase NrdG/QueE (COG0602; EC:4.3.99.3): C2R22_RS10535 (WP_103425719.1, 261 aa)
- Cgi121, tRNA threonylcarbamoyladenosine modification (KEOPS) complex,  Cgi121 subunit (COG1617): C2R22_RS20655 (WP_103427445.1, 167 aa)
- Gcd14, tRNA A58 N-methylase Trm61 (COG2519; EC 2.1.1.220): C2R22_RS08680 (WP_103427620.1, 243 aa)
- Pus10, tRNA U54 and U55 pseudouridine synthase Pus10 (COG1258; EC 5.4.99.25): C2R22_RS00495 (WP_103423831.1, 446 aa)
- TadA, tRNA(Arg) A34 adenosine deaminase TadA (COG0590; EC 3.5.4.33): C2R22_RS17355 (WP_103426879.1, 159 aa)
- Tgt, Queuine/archaeosine tRNA-ribosyltransferase (COG0343; EC 2.4.2.29): C2R22_RS19085 (WP_103427174.1, 492 aa)
- TiaS, tRNA(Ile2) C34 agmatinyltransferase TiaS (COG1571; EC 6.3.4.22): C2R22_RS01410 (WP_103423986.1, 428 aa)
- TmcA, tRNA(Met) C34 N-acetyltransferase TmcA (COG1444; EC 2.3.1.193): C2R22_RS12345 (WP_103427664.1, 786 aa)
- Trm4, tRNA-C34 or C48 C5-methylase Trm4/Trm9 (COG0144; EC:2.1.1.229;EC 2.1.1.-): C2R22_RS09735 (WP_103425581.1, 305 aa)
- Trm5, tRNA-G37 N-methylase Trm5 (COG2520; EC 2.1.1.228): C2R22_RS06080 (WP_103424972.1, 331 aa)
- Trm7, tRNA-C32/G34 (ribose-2'-O)-methylase Trm7 (COG0293; EC 2.1.1.205): C2R22_RS19340 (WP_103427756.1, 257 aa)
- TrmJ, tRNA-C32,U32 (ribose-2'-O)-methylase TrmJ or a related methyltransferase (COG0565; EC 2.1.1.200): C2R22_RS11200 (WP_103425830.1, 250 aa)
- CmoM, tRNA-U34 5-carboxymethoxyuridine methylase CmoM (COG2227; EC:2.1.1.-): C2R22_RS11300 (WP_103425850.1, 361 aa)
- TrmO, tRNA (Thr-GGU) A37 N6-methylase (COG1720; EC 2.1.1.-): C2R22_RS10165 (WP_103425653.1, 128 aa)
- TrmR, tRNA 5-hydroxyU34 O-methylase TrmR/YrrM (COG4122; EC 2.1.1.-): C2R22_RS08695 (WP_245902947.1, 224 aa)
- TrmY, tRNA pseudouridine-54 N-methylase (COG1901; EC 2.1.1.257): C2R22_RS18970 (WP_103427155.1, 198 aa)
- Trm1, tRNA-G26 N,N-dimethylase Trm1 (COG1867; EC 2.1.1.216): C2R22_RS19235 (WP_103427198.1, 373 aa)
- TruA, tRNA-U38,U39,U40 pseudouridine synthase TruA (COG0101; EC 5.4.99.12): C2R22_RS17945 (WP_103426981.1, 266 aa)
- TruB, tRNA-U55 pseudouridine synthase TruB (COG0130; EC 5.4.99.25): C2R22_RS14510 (WP_103426393.1, 302 aa)
- TruD, tRNA(Glu) U13 pseudouridine synthase TruD (COG0585; EC 5.4.99.27): C2R22_RS03995 (WP_103424610.1, 462 aa)
- , Predicted subunit of tRNA(5-methylaminomethyl-2-thiouridylate) methyltransferase (COG2117): C2R22_RS17920 (WP_103426976.1, 197 aa)
Not found in this genome: MiaA (COG0324), MiaE (COG4445), TsaB (COG1214), TsaE (COG0802), TcdA (COG1179), TrmB (COG0220), TrmD (COG0336), MnmA (COG0482), MnmC (COG4121), MnmG (COG0445), PcnB (COG0617), QueA (COG0809), QueFC (COG0780), QueG (COG1600), CCA1 (COG1746), SEN2 (COG1676), SelU (COG2603), SpoU (COG0566), Tan1 (COG1818), RluF (COG1187), Thg1 (COG4021), TilS (COG0037), TmcAL (COG1323), Trl1 (COG5324), TrmA (COG2265), TrmFO (COG1206), Dcm (COG0270), CmoB (COG0500), TapT (COG1187), TrmK (COG2384), TrmL (COG0219), TrmN6 (COG4123), Trm10 (COG2419), Trm14 (COG0116), Tyw1 (COG0731), Tyw3 (COG1590)

Pathway or system: tRNA modification.
